FAD biosynthesis in Bifidobacterium merycicum

Class: Cofactor biosynthesis. Proteins placed by automatic annotation (unreviewed entries).

Sub-pathway: FAD from FMN
Step 1 of 1: FAD synthase (EC 2.7.7.2); riboflavin kinase (EC 2.7.1.26). Genes: BMERY_1388 (A0A087BIW5)
  FMN + ATP + H(+) = FAD + diphosphate [RHEA:17237]
  riboflavin + ATP = FMN + ADP + H(+) [RHEA:14357]
